Organism: Solanum tuberosum
Source: MapMan bin assignment (PLAZA 5.0)

Genes assigned to this bin (2):
- LOC102578708 (histone-lysine N-methyltransferase family member SUVH9-like)
- LOC102596505 (histone-lysine N-methyltransferase family member SUVH9-like)

MapMan bin: Chromatin organisation > DNA methylation > RNA-directed DNA methylation (RdDM) pathway > methyl-DNA-binding factor (SUVH2/9)
Identifier: 12.5.1.1
Parent bin: Chromatin organisation > DNA methylation > RNA-directed DNA methylation (RdDM) pathway
